Glycerolipid metabolism in Knoellia aerolata DSM 18566
Subsystem of EMBL GEMs Knoellia aerolata DSM 18566, a genome-scale metabolic model of Knoellia aerolata DSM 18566. It holds 3 reactions and 4 genes.
The model file names no subsystems; reactions are grouped by the subsystem or pathway that their identifiers have in BiGG, VMH, KEGG or MetaCyc, so a group may be only a fragment of its pathway.

1. Alcohol dehydrogenase  glycerol  NADP, EC 1.1.1.72
   D-Glyceraldehyde + H+ + NADPH => Glycerol + NADP+  (cytosol)
   Genes: WP_035934466.1

2. Dihydroxyacetone kinase, EC 2.7.1.29
   ATP + Dihydroxyacetone => ADP + Dihydroxyacetone phosphate + H+  (cytosol)
   Genes: WP_035936902.1

3. D-Glyceraldehyde dehydrogenase, EC 1.2.1.3
   D-Glyceraldehyde + H2O + NAD+ => (R)-Glycerate + 2 H+ + NADH  (cytosol)
   Genes: WP_035931512.1 or WP_035937186.1

Genes: WP_035934466.1, WP_035936902.1, WP_035931512.1, WP_035937186.1